# Cysteine and methionine metabolism - Streptomyces rochei
KEGG pathway srj00270
Organism: Streptomyces rochei (Prokaryotes > Bacteria > Actinomycetota > Streptomyces)
Derived from the reference map by orthology, which does not show that the pathway is active here.
Class: Metabolism > Amino acid metabolism

Methionine biosynthesis, aspartate => homoserine => methionine (module M00017, complete in this genome):
Step 1: L-Aspartate => 4-Phospho-L-aspartate. ATP + L-Aspartate <=> ADP + 4-Phospho-L-aspartate (R00480, EC 2.7.2.4). Catalysed by aspartate kinase: SRO_3449.
Step 2: 4-Phospho-L-aspartate => L-Aspartate 4-semialdehyde. L-Aspartate 4-semialdehyde + Orthophosphate + NADP+ <=> 4-Phospho-L-aspartate + NADPH + H+ (R02291, EC 1.2.1.11). Catalysed by aspartate-semialdehyde dehydrogenase: SRO_3448, SRO_4804.
Step 3: L-Aspartate 4-semialdehyde <=> L-Homoserine. L-Homoserine + NAD+ <=> L-Aspartate 4-semialdehyde + NADH + H+ (R01773, EC 1.1.1.3). Catalysed by homoserine dehydrogenase: SRO_2483. Alternatively: L-Homoserine + NADP+ <=> L-Aspartate 4-semialdehyde + NADPH + H+ (R01775, EC 1.1.1.3). Catalysed by homoserine dehydrogenase: SRO_2483.
Step 4: L-Homoserine <=> O-Succinyl-L-homoserine. Succinyl-CoA + L-Homoserine <=> CoA + O-Succinyl-L-homoserine (R01777, EC 2.3.1.46). Catalysed by homoserine O-acetyltransferase/O-succinyltransferase: SRO_1054.
Step 5: O-Succinyl-L-homoserine => L-Cystathionine. O-Succinyl-L-homoserine + L-Cysteine <=> L-Cystathionine + Succinate (R03260, EC 2.5.1.48). Catalysed by cystathionine gamma-synthase: SRO_2811.
Step 6: From the product of step 3: L-Homoserine => O-Phospho-L-homoserine. ATP + L-Homoserine <=> ADP + O-Phospho-L-homoserine (R01771, EC 2.7.1.39). Catalysed by homoserine kinase: SRO_2481.
Step 7: O-Phospho-L-homoserine => L-Cystathionine. Reaction R13363. No gene is listed for this step.
Step 8: L-Cystathionine => L-Homocysteine. L-Cystathionine + H2O <=> L-Homocysteine + Ammonia + Pyruvate (R01286, EC 4.4.1.13). Catalysed by cysteine-S-conjugate beta-lyase: SRO_0652.
Step 9: L-Homocysteine => L-Methionine. 5-Methyltetrahydrofolate + L-Homocysteine <=> Tetrahydrofolate + L-Methionine (R00946, EC 2.1.1.13). Catalysed by 5-methyltetrahydrofolate--homocysteine methyltransferase: SRO_5811. Alternatively: 5-Methyltetrahydropteroyltri-L-glutamate + L-Homocysteine <=> Tetrahydropteroyltri-L-glutamate + L-Methionine (R04405, EC 2.1.1.14). Catalysed by 5-methyltetrahydropteroyltriglutamate--homocysteine methyltransferase: SRO_1014.

Methionine degradation (module M00035, complete in this genome):
Step 1: L-Methionine => S-Adenosyl-L-methionine. Orthophosphate + Diphosphate + S-Adenosyl-L-methionine <=> ATP + L-Methionine + H2O (R00177, EC 2.5.1.6). Catalysed by S-adenosylmethionine synthetase: SRO_2505, SRO_6000.
Step 2: S-Adenosyl-L-methionine => S-Adenosyl-L-homocysteine. S-Adenosyl-L-methionine + DNA cytosine <=> S-Adenosyl-L-homocysteine + 5-Methylcytosine in DNA (R04858, EC 2.1.1.37). Catalysed by DNA (cytosine-5)-methyltransferase 1: SRO_4614.
Step 3: S-Adenosyl-L-homocysteine => L-Homocysteine. S-Adenosyl-L-homocysteine + H2O <=> Adenosine + L-Homocysteine (R00192, EC 3.13.2.1). Catalysed by adenosylhomocysteinase: SRO_4468.
Step 4: L-Serine + L-Homocysteine => L-Cystathionine. L-Serine + L-Homocysteine <=> L-Cystathionine + H2O (R01290, EC 4.2.1.22). Catalysed by cystathionine beta-synthase: SRO_4395.

Methionine salvage pathway (module M00034, partly present):
Step 1: L-Methionine => S-Adenosyl-L-methionine. Reaction R00177 (SRO_2505, SRO_6000), as in step 1 of module M00035.
Step 2: S-Adenosyl-L-methionine => S-Adenosylmethioninamine. Reaction R00178. No gene is listed for this step.
Step 3: S-Adenosylmethioninamine => 5'-Methylthioadenosine. S-Adenosylmethioninamine + Putrescine <=> 5'-Methylthioadenosine + Spermidine (R01920, EC 2.5.1.16). Catalysed by spermidine synthase: SRO_3481.
Step 4: 5'-Methylthioadenosine => 5-Methylthio-D-ribose. 5'-Methylthioadenosine + H2O <=> Adenine + 5-Methylthio-D-ribose (R01401, EC 3.2.2.9). Catalysed by adenosylhomocysteine nucleosidase: SRO_3204.
Step 5: 5-Methylthio-D-ribose => S-Methyl-5-thio-D-ribose 1-phosphate. Reaction R04143. No gene is listed for this step.
- Alternative to steps 4-5: 5'-Methylthioadenosine => S-Methyl-5-thio-D-ribose 1-phosphate. 5'-Methylthioadenosine + Orthophosphate <=> Adenine + S-Methyl-5-thio-D-ribose 1-phosphate (R01402, EC 2.4.2.28). Catalysed by 5'-methylthioadenosine phosphorylase: SRO_4287; purine-nucleoside/S-methyl-5'-thioadenosine phosphorylase / adenosine deaminase: SRO_5382.
Step 6: S-Methyl-5-thio-D-ribose 1-phosphate <=> S-Methyl-5-thio-D-ribulose 1-phosphate (R04420, EC 5.3.1.23). Catalysed by methylthioribose-1-phosphate isomerase: SRO_0993, SRO_4477.
Step 7: S-Methyl-5-thio-D-ribulose 1-phosphate => 2,3-Diketo-5-methylthiopentyl-1-phosphate. Reaction R07392. No gene is listed for this step.
Step 8: 2,3-Diketo-5-methylthiopentyl-1-phosphate => 2-Hydroxy-3-keto-5-methylthiopentenyl-1-phosphate. Reaction R07393. No gene is listed for this step.
Step 9: 2-Hydroxy-3-keto-5-methylthiopentenyl-1-phosphate => 1,2-Dihydroxy-5-(methylthio)pent-1-en-3-one. Reaction R07394. No gene is listed for this step.
- Alternative to steps 8-9: 2,3-Diketo-5-methylthiopentyl-1-phosphate => 1,2-Dihydroxy-5-(methylthio)pent-1-en-3-one. 2,3-Diketo-5-methylthiopentyl-1-phosphate + H2O <=> 1,2-Dihydroxy-5-(methylthio)pent-1-en-3-one + Orthophosphate (R07395, EC 3.1.3.77). Catalysed by enolase-phosphatase E1: SRO_0995.
Step 10: 1,2-Dihydroxy-5-(methylthio)pent-1-en-3-one => 4-Methylthio-2-oxobutanoic acid. 1,2-Dihydroxy-5-(methylthio)pent-1-en-3-one + Oxygen <=> 4-Methylthio-2-oxobutanoic acid + Formate (R07364, EC 1.13.11.54). Catalysed by 1,2-dihydroxy-3-keto-5-methylthiopentene dioxygenase: SRO_0994.
Step 11: 4-Methylthio-2-oxobutanoic acid => L-Methionine. Reaction R07396 or R12507. No gene is listed for this step.

Further reactions:
- S-Adenosyl-L-homocysteine => S-Ribosyl-L-homocysteine. S-Adenosyl-L-homocysteine + H2O <=> S-Ribosyl-L-homocysteine + Adenine (R00194, EC 3.2.2.9). Catalysed by adenosylhomocysteine nucleosidase: SRO_3204.
- L-Cystathionine <=> L-Cysteine. L-Cystathionine + H2O <=> L-Cysteine + Ammonia + 2-Oxobutanoate (R01001, EC 4.4.1.1). Catalysed by cystathionine gamma-lyase: SRO_3719.
- O-Acetyl-L-serine + Hydrogen sulfide => L-Cysteine. O-Acetyl-L-serine + Hydrogen sulfide <=> L-Cysteine + Acetate (R00897, EC 2.5.1.47). Catalysed by cysteine synthase: SRO_6513.
- L-Methionine => Methanethiol. L-Methionine + H2O <=> Methanethiol + Ammonia + 2-Oxobutanoate (R00654, EC 4.4.1.11). Catalysed by methionine-gamma-lyase: SRO_6194.
- Methanethiol => L-Methionine. O-Acetyl-L-homoserine + Methanethiol <=> L-Methionine + Acetate (R00651, EC 2.5.1.49). Catalysed by O-acetylhomoserine (thiol)-lyase: SRO_1053.
- 1,2-Dihydroxy-5-(methylthio)pent-1-en-3-one => 3-(Methylthio)propanoate. 1,2-Dihydroxy-5-(methylthio)pent-1-en-3-one + Oxygen <=> 3-(Methylthio)propanoate + Formate + CO (R07363, EC 1.13.11.53). Catalysed by 1,2-dihydroxy-3-keto-5-methylthiopentene dioxygenase: SRO_0994.
- L-Homocysteine => L-Methionine. S-Methyl-L-methionine + L-Homocysteine <=> 2 L-Methionine (R11063, EC 2.1.1.10). Catalysed by homocysteine S-methyltransferase: SRO_1694.
- L-Homoserine => O-Acetyl-L-homoserine. Acetyl-CoA + L-Homoserine <=> CoA + O-Acetyl-L-homoserine (R01776, EC 2.3.1.31). Catalysed by homoserine O-acetyltransferase/O-succinyltransferase: SRO_1054.
- O-Acetyl-L-homoserine => L-Homocysteine. O-Acetyl-L-homoserine + Hydrogen sulfide <=> L-Homocysteine + Acetate (R01287, EC 2.5.1.49). Catalysed by O-acetylhomoserine (thiol)-lyase: SRO_1053.
- O-Acetyl-L-homoserine => L-Homocysteine. O-Acetyl-L-homoserine + Thiosulfate + Thioredoxin + H+ <=> L-Homocysteine + Sulfite + Thioredoxin disulfide + Acetate (R02026). Catalysed by cystathionine gamma-synthase: SRO_2811; O-acetylhomoserine (thiol)-lyase: SRO_1053.
- O-Acetyl-L-homoserine => L-Cystathionine. O-Acetyl-L-homoserine + L-Cysteine <=> L-Cystathionine + Acetate (R03217, EC 2.5.1.48). Catalysed by cystathionine gamma-synthase: SRO_2811.
- O-Succinyl-L-homoserine => 2-Oxobutanoate. O-Succinyl-L-homoserine + H2O <=> 2-Oxobutanoate + Succinate + Ammonia (R00999, EC 2.5.1.48). Catalysed by cystathionine gamma-synthase: SRO_2811.
- 2-Oxobutanoate <=> (S)-2-Aminobutanoate. (S)-2-Aminobutanoate + 2-Oxoglutarate <=> 2-Oxobutanoate + L-Glutamate (R10991, EC 2.6.1.42). Catalysed by branched-chain amino acid aminotransferase: SRO_1572, SRO_2307, SRO_5932.
- (S)-2-Aminobutanoate => gamma-L-Glutamyl-L-2-aminobutyrate. ATP + L-Glutamate + (S)-2-Aminobutanoate <=> ADP + Orthophosphate + gamma-L-Glutamyl-L-2-aminobutyrate (R10993, EC 6.3.2.2). Catalysed by glutamate---cysteine ligase: SRO_0885.
- O-Succinyl-L-homoserine => L-Homocysteine. O-Succinyl-L-homoserine + Hydrogen sulfide <=> L-Homocysteine + Succinate (R01288, EC 2.5.1.48). Catalysed by cystathionine gamma-synthase: SRO_2811.
- L-Cysteine <=> Pyruvate. L-Cysteine + H2O <=> Hydrogen sulfide + Pyruvate + Ammonia (R00782, EC 4.4.1.1, 4.4.1.13, 4.4.1.28). Catalysed by cystathionine gamma-lyase: SRO_3719; cysteine-S-conjugate beta-lyase: SRO_0652; L-cysteine desulfidase: SRO_6513.
- 3-Sulfino-L-alanine => 3-Sulfinylpyruvate. 3-Sulfino-L-alanine + 2-Oxoglutarate <=> 3-Sulfinylpyruvate + L-Glutamate (R02619, EC 2.6.1.1). Catalysed by aspartate aminotransferase: SRO_2491, SRO_3078.
- Mercaptopyruvate => Pyruvate. Mercaptopyruvate + Thioredoxin <=> Hydrogen sulfide + Pyruvate + Thioredoxin disulfide (R03105, EC 2.8.1.2). Catalysed by thiosulfate/3-mercaptopyruvate sulfurtransferase: SRO_1979, SRO_3972.
- L-Cysteine <=> Mercaptopyruvate. L-Cysteine + 2-Oxoglutarate <=> Mercaptopyruvate + Glutamate (R00896, EC 2.6.1.1). Catalysed by aspartate aminotransferase: SRO_2491, SRO_3078.
- L-Cysteate <=> 3-Sulfopyruvate. L-Cysteate + 2-Oxoglutarate <=> 3-Sulfopyruvate + L-Glutamate (R02433, EC 2.6.1.1). Catalysed by aspartate aminotransferase: SRO_2491, SRO_3078.
- L-Cysteate => HSO3- + Pyruvate. L-Cysteate + H2O <=> Pyruvate + HSO3- + Ammonia (R07634, EC 4.4.1.25). Catalysed by L-cysteate sulfo-lyase: SRO_0788.
- L-Cystine => Thiocysteine. L-Cystine + H2O <=> Pyruvate + Ammonia + Thiocysteine (R02408, EC 4.4.1.1, 4.4.1.13). Catalysed by cystathionine gamma-lyase: SRO_3719; cysteine-S-conjugate beta-lyase: SRO_0652.
- L-Serine => Dehydroalanine. L-Serine <=> Dehydroalanine + H2O (R00590, EC 4.3.1.17). Catalysed by L-serine dehydratase: SRO_2368.
- O-Phospho-L-serine <=> 3-Phosphonooxypyruvate. O-Phospho-L-serine + 2-Oxoglutarate <=> 3-Phosphonooxypyruvate + L-Glutamate (R04173, EC 2.6.1.52). Catalysed by phosphoserine aminotransferase: SRO_4125.
- 3-Phosphonooxypyruvate <=> 3-Phospho-D-glycerate. 3-Phospho-D-glycerate + NAD+ <=> 3-Phosphonooxypyruvate + NADH + H+ (R01513, EC 1.1.1.95). Catalysed by D-3-phosphoglycerate dehydrogenase / 2-oxoglutarate reductase: SRO_1601, SRO_2316, SRO_3365, SRO_4817.
- O-Phospho-L-serine => L-Cysteine. O-Phospho-L-serine + Hydrogen sulfide <=> L-Cysteine + Orthophosphate (R07274, EC 2.5.1.47). Catalysed by cysteine synthase: SRO_6513.
- O-Phospho-L-serine => S-Sulfo-L-cysteine. O-Phospho-L-serine + Thiosulfate <=> S-Sulfo-L-cysteine + Orthophosphate (R12092, EC 2.8.5.1). Catalysed by S-sulfo-L-cysteine synthase (3-phospho-L-serine-dependent): SRO_0812, SRO_1336, SRO_1552, SRO_1553.
- 1-Aminocyclopropane-1-carboxylate => 2-Oxobutanoate. 1-Aminocyclopropane-1-carboxylate + H2O <=> 2-Oxobutanoate + Ammonia (R00997, EC 3.5.99.7). Catalysed by 1-aminocyclopropane-1-carboxylate deaminase: SRO_2568.
- (2R)-3-Sulfolactate <=> 3-Sulfopyruvate. (2R)-3-Sulfolactate + NAD+ <=> 3-Sulfopyruvate + NADH + H+ (R07136, EC 1.1.1.37). Catalysed by malate dehydrogenase: SRO_2928.
- D-Cysteate + H2O <=> Pyruvate + HSO3- + Ammonia (R13759). Catalysed by L-cysteate sulfo-lyase: SRO_0788.

Modules complete in this genome:
- Methionine degradation (M00035)
- Cysteine biosynthesis, homocysteine + serine => cysteine (M00338)
- Methionine biosynthesis, aspartate => homoserine => methionine (M00017)
